ethylene biosynthesis V (engineered) in Aureococcus anophagefferens
Subsystem of phaeogem Aureococcus anophagefferens, a genome-scale metabolic model of Aureococcus anophagefferens. It holds 5 reactions and 22 genes.

1. 2-Phospho-D-glycerate hydro-lyase
   2-phospho-D-glycerate <=> phosphoenolpyruvate + H2O  (cytosol)
   Genes: (EGB08333) or (EGB09778) or (EGB04440) or (EGB13011)

2. phosphoenolpyruvate carboxylase
   phosphoenolpyruvate + hydrogencarbonate => phosphate + oxaloacetate  (cytosol)
   Genes: (EGB09197) or (EGB08018)

3. Citrate oxaloacetate-lyase ((pro-3S)-CH2COO- -> acetyl-CoA)
   acetyl-CoA + H2O + oxaloacetate => citrate + CoA + H+  (cytosol)
   Genes: (EGB10485) or (EGB07296)

4. 2-Phospho-D-glycerate 2,3-phosphomutase
   2-phospho-D-glycerate <=> 3-phospho-D-glycerate  (cytosol)
   Genes: (EGB09570) or (EGB10687 and EGB02990 and EGB08396 and EGB11330 and EGB07387) or (EGB03220 and EGB03219) or (EGB13012) or (EGB04458) or (EGB05499)

5. IDH (ambiguous)
   D-threo-isocitrate + NADP+ <=> 2-oxoglutarate + CO2 + NADPH  (cytosol)
   Genes: (EGB13052) or (EGB08957) or (EGB06215)